Arginine and proline metabolism in Propionimicrobium lymphophilum DSM 4903
Subsystem of EMBL GEMs Propionimicrobium lymphophilum DSM 4903, a genome-scale metabolic model of Propionimicrobium lymphophilum DSM 4903. It holds 23 reactions and 15 genes.
The model file names no subsystems; reactions are grouped by the subsystem or pathway that their identifiers have in BiGG, VMH, KEGG or MetaCyc, so a group may be only a fragment of its pathway.

1. Acetylornithine deacetylase, EC 3.5.1.16
   N2-Acetyl-L-ornithine + H2O => Acetate + Ornithine  (cytosol)
   Genes: WP_016456778.1

2. Ornithine carbamoyltransferase, EC 2.1.3.3
   Carbamoyl phosphate + Ornithine <=> L-Citrulline + H+ + Phosphate  (cytosol)
   Genes: WP_028821696.1 or WP_081675538.1

3. Argininosuccinate synthase, EC 6.3.4.5
   L-Aspartate + ATP + L-Citrulline => AMP + N(omega)-(L-Arginino)succinate + H+ + Diphosphate  (cytosol)
   Genes: WP_028821749.1

4. Argininosuccinate lyase, EC 4.3.2.1
   N(omega)-(L-Arginino)succinate <=> L-Arginine + Fumarate  (cytosol)
   Genes: WP_028821749.1 or WP_028822037.1

5. N-acetyl-g-glutamyl-phosphate reductase, EC 1.2.1.38
   N-Acetyl-L-glutamate 5-semialdehyde + NADP+ + Phosphate <=> N-Acetyl-L-glutamyl 5-phosphate + H+ + NADPH  (cytosol)

6. Carbamoyl-phosphate synthase (glutamine-hydrolysing), EC 6.3.5.5
   2 ATP + L-Glutamine + H2O + Bicarbonate => 2 ADP + Carbamoyl phosphate + L-Glutamate + 2 H+ + Phosphate  (cytosol)
   Genes: WP_028822489.1 or WP_028822490.1 or WP_036916101.1

7. N-acetylglutamate synthase, EC 2.3.1.1
   Acetyl-CoA + L-Glutamate => N-Acetyl-L-glutamate + CoA + H+  (cytosol)

8. Acetylglutamate kinase, EC 2.7.2.8
   N-Acetyl-L-glutamate + ATP => N-Acetyl-L-glutamyl 5-phosphate + ADP  (cytosol)

9. Glutamate 5-kinase, EC 2.7.2.11
   ATP + L-Glutamate => ADP + L-Glutamate 5-phosphate  (cytosol)
   Genes: WP_028822262.1

10. Glutamate-5-semialdehyde dehydrogenase, EC 1.2.1.41
   L-Glutamate 5-phosphate + H+ + NADPH => L-Glutamate 5-semialdehyde + NADP+ + Phosphate  (cytosol)
   Genes: WP_081675546.1

11. L-glutamate 5-semialdehyde dehydratase (spontaneous)
   L-Glutamate 5-semialdehyde => 1-Pyrroline-5-carboxylate + H+ + H2O  (cytosol)
   Genes: none (spontaneous)

12. Pyrroline-5-carboxylate reductase, EC 1.5.1.2
   1-Pyrroline-5-carboxylate + 2 H+ + NADPH => NADP+ + L-Proline  (cytosol)
   Genes: WP_081675475.1

13. Proline dehydrogenase, EC 1.5.99.8
   FAD + L-Proline => 1-Pyrroline-5-carboxylate + FADH2 + H+  (cytosol)
   Genes: WP_028821462.1

14. Pyrroline-5-carboxylate reductase(nadh), EC 1.5.99.8
   1-Pyrroline-5-carboxylate + 2 H+ + NADH => NAD+ + L-Proline  (cytosol)
   Genes: WP_081675475.1

15. Glutamate 5 semialdehyde dehydrogenase, EC 1.2.1.41
   L-Glutamate 5-phosphate + H+ + NADH => L-Glutamate 5-semialdehyde + NAD+ + Phosphate  (cytosol)
   Genes: WP_081675546.1

16. 2-keto-4-methylthiobutyrate transamination, EC 2.6.1.5, 2.6.1.57
   L-Glutamate + 2-keto-4-methylthiobutyrate => 2-Oxoglutarate + L-Methionine  (cytosol)
   Genes: WP_024110860.1 or WP_036916276.1

17. 5-methylthioribose kinase, EC 2.7.1.100
   5-Methylthio-D-ribose + ATP => ADP + H+ + 5-Methylthio-5-deoxy-D-ribose 1-phosphate  (cytosol)

18. 5-methylthioribose-1-phosphate isomerase, EC 5.3.1.23
   5-Methylthio-5-deoxy-D-ribose 1-phosphate <=> 5-Methylthio-5-deoxy-D-ribulose 1-phosphate  (cytosol)

19. 5-Methylthio-5-deoxy-D-ribulose 1-phosphate dehydratase, EC 4.2.1.109
   5-Methylthio-5-deoxy-D-ribulose 1-phosphate => H2O + 2,3-diketo-5-methylthio-1-phosphopentane  (cytosol)

20. 2,3-diketo-5-methylthio-1-phosphopentane degradation reaction
   3 H2O + 2 NAD+ + 2,3-diketo-5-methylthio-1-phosphopentane => Formate + 4 H+ + 2 NADH + Phosphate + 2-keto-4-methylthiobutyrate  (cytosol)

21. N-acetylornithine deacetylase
   N-Acetyl-L-glutamate 5-semialdehyde + H2O => Acetate + L-Glutamate 5-semialdehyde  (cytosol)
   Genes: WP_016456778.1

22. Succinate-semialdehyde dehydrogenase (NAD), EC 1.2.1.24
   H2O + NAD+ + Succinic semialdehyde => 2 H+ + NADH + Succinate  (cytosol)
   Genes: WP_028821453.1

23. Succinate-semialdehyde dehydrogenase (NADP), EC 1.2.1.79
   H2O + NADP+ + Succinic semialdehyde => 2 H+ + NADPH + Succinate  (cytosol)
   Genes: WP_028821453.1